Pyridoxal 5'-phosphate salvage in Pantoea wallisii

Class: Cofactor metabolism. Proteins placed by automatic annotation (unreviewed entries).

Sub-pathway: pyridoxal 5'-phosphate from pyridoxal
Step 1 of 1: pyridoxal kinase (EC 2.7.1.35). Genes: pdxY (HA48_06535, A0A1X1DBK2)
  pyridoxal + ATP = pyridoxal 5'-phosphate + ADP + H(+) [RHEA:10224]

Sub-pathway: pyridoxal 5'-phosphate from pyridoxine 5'-phosphate
Step 1 of 1: pyridoxal 5'-phosphate synthase (EC 1.4.3.5). Genes: pdxH (HA48_06525, A0A1X1DBS5)
  pyridoxine 5'-phosphate + O2 = pyridoxal 5'-phosphate + H2O2 [RHEA:15149]
  pyridoxamine 5'-phosphate + O2 + H2O = pyridoxal 5'-phosphate + H2O2 + NH4(+) [RHEA:15817]
